# Carbohydrate metabolism > plastidial glycolysis > fructose-1,6-bisphosphate aldolase

Organism: Oryza sativa Kitaake
Source: MapMan bin assignment (PLAZA 5.0)

Genes assigned to this bin (2):
- OsKitaake01g012500
- OsKitaake11g047900

Identifier: 3.12.2
Parent bin: Carbohydrate metabolism > plastidial glycolysis
